Organism: Paracoccus tibetensis. Proteins placed by automatic annotation (unreviewed entries).

Sub-pathway: L-glutamate from L-proline
Step 2 of 2: L-glutamate gamma-semialdehyde dehydrogenase (EC 1.2.1.88); proline dehydrogenase (EC 1.5.5.2). Genes: SAMN05660710_02416 (A0A1G5HZX0)
  L-glutamate 5-semialdehyde + NAD(+) + H2O = L-glutamate + NADH + 2 H(+) [RHEA:30235]
  L-proline + a quinone = (S)-1-pyrroline-5-carboxylate + a quinol + H(+) [RHEA:23784]

Pathway: L-proline degradation into L-glutamate (amino-acid degradation) in Paracoccus tibetensis.
